UDP-alpha-D-glucuronate biosynthesis in Thermomonas hydrothermalis

Class: Nucleotide-sugar biosynthesis. Proteins placed by automatic annotation (unreviewed entries).

Sub-pathway: UDP-alpha-D-glucuronate from UDP-alpha-D-glucose
Step 1 of 1: UDP-glucose 6-dehydrogenase (EC 1.1.1.22). Genes: SAMN02745204_00400 (A0A1M4TAQ4)
  UDP-alpha-D-glucose + 2 NAD(+) + H2O = UDP-alpha-D-glucuronate + 2 NADH + 3 H(+) [RHEA:23596]
